# Histidine metabolism - Rhodobacteraceae bacterium SC52
KEGG pathway faq00340
Organism: Rhodobacteraceae bacterium SC52 (Prokaryotes > Bacteria > Alphaproteobacteria > unclassified Paracoccaceae)
Derived from the reference map by orthology, which does not show that the pathway is active here.
Only part of this genome's gene assignments is listed here.
Class: Metabolism > Amino acid metabolism

Histidine biosynthesis, PRPP => histidine (module M00026, partly present)
1. 5-Phospho-alpha-D-ribose 1-diphosphate <=> 1-(5-Phospho-D-ribosyl)-ATP. 1-(5-Phospho-D-ribosyl)-ATP + Diphosphate <=> ATP + 5-Phospho-alpha-D-ribose 1-diphosphate (R01071, EC 2.4.2.17). Catalysed by ATP phosphoribosyltransferase: G5B39_05470; ATP phosphoribosyltransferase regulatory subunit: G5B39_05465.
2. 1-(5-Phospho-D-ribosyl)-ATP => Phosphoribosyl-AMP. 1-(5-Phospho-D-ribosyl)-ATP + H2O <=> Phosphoribosyl-AMP + Diphosphate (R04035, EC 3.6.1.31). Catalysed by phosphoribosyl-ATP pyrophosphohydrolase: G5B39_06425.
3. Phosphoribosyl-AMP => 5-(5-Phospho-D-ribosylaminoformimino)-1-(5-phosphoribosyl)-imidazole-4-carboxamide. Phosphoribosyl-AMP + H2O <=> 5-(5-Phospho-D-ribosylaminoformimino)-1-(5-phosphoribosyl)-imidazole-4-carboxamide (R04037, EC 3.5.4.19). Catalysed by phosphoribosyl-AMP cyclohydrolase: hisI (G5B39_06265).
4. 5-(5-Phospho-D-ribosylaminoformimino)-1-(5-phosphoribosyl)-imidazole-4-carboxamide <=> N-(5'-Phospho-D-1'-ribulosylformimino)-5-amino-1-(5''-phospho-D-ribosyl)-4-imidazolecarboxamide (R04640, EC 5.3.1.16). Catalysed by phosphoribosylformimino-5-aminoimidazole carboxamide ribotide isomerase: hisA (G5B39_12465).
5. N-(5'-Phospho-D-1'-ribulosylformimino)-5-amino-1-(5''-phospho-D-ribosyl)-4-imidazolecarboxamide => D-erythro-1-(Imidazol-4-yl)glycerol 3-phosphate. N-(5'-Phospho-D-1'-ribulosylformimino)-5-amino-1-(5''-phospho-D-ribosyl)-4-imidazolecarboxamide + L-Glutamine <=> D-erythro-1-(Imidazol-4-yl)glycerol 3-phosphate + 1-(5'-Phosphoribosyl)-5-amino-4-imidazolecarboxamide + L-Glutamate (R04558, EC 4.3.2.10). Catalysed by imidazole glycerol-phosphate synthase subunit HisF: hisF (G5B39_06430), hisF (G5B39_16640); imidazole glycerol-phosphate synthase subunit HisH: hisH (G5B39_12455), hisH (G5B39_16635).
6. D-erythro-1-(Imidazol-4-yl)glycerol 3-phosphate => 3-(Imidazol-4-yl)-2-oxopropyl phosphate. D-erythro-1-(Imidazol-4-yl)glycerol 3-phosphate <=> 3-(Imidazol-4-yl)-2-oxopropyl phosphate + H2O (R03457, EC 4.2.1.19). Catalysed by imidazoleglycerol-phosphate dehydratase: hisB (G5B39_12450).
7. 3-(Imidazol-4-yl)-2-oxopropyl phosphate <=> L-Histidinol phosphate. L-Histidinol phosphate + 2-Oxoglutarate <=> 3-(Imidazol-4-yl)-2-oxopropyl phosphate + L-Glutamate (R03243, EC 2.6.1.9). Catalysed by histidinol-phosphate aminotransferase: G5B39_00450, G5B39_01265.
8. L-Histidinol phosphate => L-Histidinol. Reaction R03013.
9. L-Histidinol => L-Histidinal. L-Histidinol + NAD+ <=> L-Histidinal + NADH + H+ (R03012, EC 1.1.1.23). Catalysed by histidinol dehydrogenase: hisD (G5B39_12230).
10. L-Histidinal => L-Histidine. L-Histidinal + H2O + NAD+ <=> L-Histidine + NADH + H+ (R01163, EC 1.1.1.23). Catalysed by histidinol dehydrogenase: hisD.

Further reactions
- L-Glutamate + L-Cysteine => gamma-L-Glutamyl-L-cysteine. ATP + L-Glutamate + L-Cysteine <=> ADP + Orthophosphate + gamma-L-Glutamyl-L-cysteine (R00894, EC 6.3.2.2). Catalysed by glutamate---cysteine ligase: G5B39_04470.
- Imidazole-4-acetaldehyde => Imidazole-4-acetate. Imidazole-4-acetaldehyde + NAD+ + H2O <=> Imidazole-4-acetate + NADH + H+ (R04065, EC 1.2.1.3). Catalysed by aldehyde dehydrogenase (NAD+): G5B39_03195, G5B39_03575, G5B39_04095, G5B39_15305.
